Organism: Tindallia magadiensis. Proteins placed by automatic annotation (unreviewed entries).

Sub-pathway: isopentenyl diphosphate from 1-deoxy-D-xylulose 5-phosphate
Step 1 of 6: 1-deoxy-D-xylulose-5-phosphate reductoisomerase (EC 1.1.1.267). Genes: dxr (SAMN05192551_101222, A0A1I3AHK1)
  2-C-methyl-D-erythritol 4-phosphate + NADP(+) = 1-deoxy-D-xylulose 5-phosphate + NADPH + H(+) [RHEA:13717]
Step 2 of 6: 2-C-methyl-D-erythritol 4-phosphate cytidylyltransferase (EC 2.7.7.60). Genes: ispD (SAMN05192551_11513, A0A1I3HQT7)
  2-C-methyl-D-erythritol 4-phosphate + CTP + H(+) = 4-CDP-2-C-methyl-D-erythritol + diphosphate [RHEA:13429]
Step 3 of 6: 4-(cytidine 5'-diphospho)-2-C-methyl-D-erythritol kinase (EC 2.7.1.148). Genes: ispE (SAMN05192551_102354, A0A1I3CE51)
  4-CDP-2-C-methyl-D-erythritol + ATP = 4-CDP-2-C-methyl-D-erythritol 2-phosphate + ADP + H(+) [RHEA:18437]
Step 4 of 6: 2-C-methyl-D-erythritol 2,4-cyclodiphosphate synthase (EC 4.6.1.12). Genes: ispF (SAMN05192551_11512, A0A1I3HQ81)
  4-CDP-2-C-methyl-D-erythritol 2-phosphate = 2-C-methyl-D-erythritol 2,4-cyclic diphosphate + CMP [RHEA:23864]
Step 5 of 6: (E)-4-hydroxy-3-methylbut-2-enyl-diphosphate synthase (flavodoxin) (EC 1.17.7.3). Genes: ispG (SAMN05192551_101220, A0A1I3AHJ2)
  (2E)-4-hydroxy-3-methylbut-2-enyl diphosphate + oxidized [flavodoxin] + H2O + 2 H(+) = 2-C-methyl-D-erythritol 2,4-cyclic diphosphate + reduced [flavodoxin] [RHEA:43604]
Step 6 of 6: 4-hydroxy-3-methylbut-2-enyl diphosphate reductase (EC 1.17.7.4). Genes: ispH (SAMN05192551_101188, A0A1I3AHX7)
  dimethylallyl diphosphate + 2 oxidized [2Fe-2S]-[ferredoxin] + H2O = (2E)-4-hydroxy-3-methylbut-2-enyl diphosphate + 2 reduced [2Fe-2S]-[ferredoxin] + 2 H(+) [RHEA:24825]
  isopentenyl diphosphate + 2 oxidized [2Fe-2S]-[ferredoxin] + H2O = (2E)-4-hydroxy-3-methylbut-2-enyl diphosphate + 2 reduced [2Fe-2S]-[ferredoxin] + 2 H(+) [RHEA:24488]

Pathway: isopentenyl diphosphate biosynthesis via DXP pathway (isoprenoid biosynthesis) in Tindallia magadiensis.
